L-lysine degradation via saccharopine pathway in Heliornis fulica

Class: Amino-acid degradation. Proteins placed by automatic annotation (unreviewed entries).

Sub-pathway: glutaryl-CoA from L-lysine
Step 1 of 6: saccharopine dehydrogenase (NAD(+), L-glutamate-forming) (EC 1.5.1.9); saccharopine dehydrogenase (NADP(+), L-lysine-forming) (EC 1.5.1.8). Genes: Aass (HELFUL_R06325, A0A7L2APS5)
  L-saccharopine + NAD(+) + H2O = (S)-2-amino-6-oxohexanoate + L-glutamate + NADH + H(+) [RHEA:24520]
  L-saccharopine + NADP(+) + H2O = L-lysine + 2-oxoglutarate + NADPH + H(+) [RHEA:19373]

Not placed at a step:
Other members. Genes: Dlst (HELFUL_R14104, A0A7L2AG49)
